Pathway: Tryptophan metabolism - Streptomyces vinaceus
KEGG pathway svn00380
Organism: Streptomyces vinaceus (Prokaryotes > Bacteria > Actinomycetota > Streptomyces)
The steps and any description are KEGG's general ones. This genome's genes are matched to them by orthology.
Class: Metabolism > Amino acid metabolism

[Reactions]
  L-Tryptophan => L-Formylkynurenine. L-Tryptophan + Oxygen <=> L-Formylkynurenine (R00678, EC 1.13.11.11). Catalysed by tryptophan 2,3-dioxygenase: CP980_16055.
  3-Hydroxy-L-kynurenine => 3-Hydroxyanthranilate. 3-Hydroxy-L-kynurenine + H2O <=> 3-Hydroxyanthranilate + L-Alanine (R02668, EC 3.7.1.3). Catalysed by kynureninase: kynU (CP980_16050).
  3-Hydroxyanthranilate => Cinnavalininate. 2 3-Hydroxyanthranilate + 4 Oxygen <=> Cinnavalininate + 2 Superoxide + 2 Hydrogen peroxide + 2 H+ (R02670, EC 1.11.1.21, 1.11.1.6). Catalysed by catalase: CP980_06885, CP980_11590, CP980_32420; catalase-peroxidase: katG (CP980_01780), katG (CP980_02865).
  Indole-3-acetaldehyde => Indole-3-acetate. Indole-3-acetaldehyde + NAD+ + H2O <=> Indole-3-acetate + NADH + H+ (R02678, EC 1.2.1.3). Catalysed by aldehyde dehydrogenase (NAD+): CP980_12950, CP980_15485, CP980_23260, CP980_26225, CP980_27560.
  (Indol-3-yl)acetamide => Indole-3-acetate. (Indol-3-yl)acetamide + H2O <=> Indole-3-acetate + Ammonia (R03096, EC 3.5.1.4). Catalysed by amidase: CP980_00795, CP980_05035.
  3-Indoleacetonitrile => Indole-3-acetate. 3-Indoleacetonitrile + 2 H2O <=> Indole-3-acetate + Ammonia (R03093, EC 3.5.5.1). Catalysed by nitrilase: CP980_30480.
  L-Formylkynurenine => Formylanthranilate. L-Formylkynurenine + H2O <=> Formylanthranilate + L-Alanine (R03936, EC 3.7.1.3). Catalysed by kynureninase: kynU.
  L-Kynurenine => Anthranilate. L-Kynurenine + H2O <=> Anthranilate + L-Alanine (R00987, EC 3.7.1.3). Catalysed by kynureninase: kynU.
  3-Hydroxykynurenamine => 4,8-Dihydroxyquinoline. 3-Hydroxykynurenamine + Oxygen <=> 4,8-Dihydroxyquinoline + Ammonia + Hydrogen peroxide (R04907, EC 1.4.3.4). Catalysed by monoamine oxidase: CP980_34645.
  2-Oxoadipate => Glutaryl-CoA. 2-Oxoadipate + CoA + NAD+ <=> Glutaryl-CoA + CO2 + NADH + H+ (R01933, EC 1.2.1.-). Catalysed by dihydrolipoyl dehydrogenase: lpdA (CP980_23935).
  Glutaryl-CoA => Crotonoyl-CoA. Glutaryl-CoA + Electron-transferring flavoprotein <=> Crotonoyl-CoA + Reduced electron-transferring flavoprotein + CO2 (R02488, EC 1.3.8.6). Catalysed by glutaryl-CoA dehydrogenase: CP980_26060.
  Crotonoyl-CoA => (S)-3-Hydroxybutanoyl-CoA. (S)-3-Hydroxybutanoyl-CoA <=> Crotonoyl-CoA + H2O (R03026, EC 4.2.1.17). Catalysed by enoyl-CoA hydratase: CP980_10195, CP980_32620; 3-hydroxyacyl-CoA dehydrogenase / enoyl-CoA hydratase / 3-hydroxybutyryl-CoA epimerase: CP980_06025.
  (S)-3-Hydroxybutanoyl-CoA => Acetoacetyl-CoA. (S)-3-Hydroxybutanoyl-CoA + NAD+ <=> Acetoacetyl-CoA + NADH + H+ (R01975, EC 1.1.1.35). Catalysed by 3-hydroxyacyl-CoA dehydrogenase / enoyl-CoA hydratase / 3-hydroxybutyryl-CoA epimerase: CP980_06025.
  Acetoacetyl-CoA => Acetyl-CoA. 2 Acetyl-CoA <=> CoA + Acetoacetyl-CoA (R00238, EC 2.3.1.9). Catalysed by acetyl-CoA C-acetyltransferase: CP980_06030, CP980_10525, CP980_20335, CP980_29930.
  5-Hydroxykynurenamine => 4,6-Dihydroxyquinoline. 5-Hydroxykynurenamine + H2O + Oxygen <=> 4,6-Dihydroxyquinoline + Ammonia + Hydrogen peroxide + H2O (R04908, EC 1.4.3.4). Catalysed by monoamine oxidase: CP980_34645.
  Serotonin => 5-Hydroxyindoleacetaldehyde. Serotonin + H2O + Oxygen <=> 5-Hydroxyindoleacetaldehyde + Ammonia + Hydrogen peroxide (R02908, EC 1.4.3.4). Catalysed by monoamine oxidase: CP980_34645.
  5-Hydroxyindoleacetaldehyde => 5-Hydroxyindoleacetate. 5-Hydroxyindoleacetaldehyde + NAD+ + H2O <=> 5-Hydroxyindoleacetate + H+ + NADH (R04903, EC 1.2.1.3). Catalysed by aldehyde dehydrogenase (NAD+): CP980_12950, CP980_15485, CP980_23260, CP980_26225, CP980_27560.
  Melatonin => 6-Hydroxymelatonin. Melatonin + [Reduced NADPH---hemoprotein reductase] + Oxygen <=> 6-Hydroxymelatonin + [Oxidized NADPH---hemoprotein reductase] + H2O (R03629, EC 1.14.14.1). Catalysed by cytochrome P450 / NADPH-cytochrome P450 reductase: CP980_01210.
  Tryptamine => Indole-3-acetaldehyde. Tryptamine + H2O + Oxygen <=> Indole-3-acetaldehyde + Ammonia + Hydrogen peroxide (R02173, EC 1.4.3.4). Catalysed by monoamine oxidase: CP980_34645.
